Dimethylallyl diphosphate biosynthesis in Paenibacillus nuruki

Class: Isoprenoid biosynthesis. Proteins placed by automatic annotation (unreviewed entries).

Sub-pathway: dimethylallyl diphosphate from (2E)-4-hydroxy-3-methylbutenyl diphosphate
Step 1 of 1: 4-hydroxy-3-methylbut-2-enyl diphosphate reductase (EC 1.17.7.4). Genes: ispH (PTI45_01462, A0A1E3L5L3)
  dimethylallyl diphosphate + 2 oxidized [2Fe-2S]-[ferredoxin] + H2O = (2E)-4-hydroxy-3-methylbut-2-enyl diphosphate + 2 reduced [2Fe-2S]-[ferredoxin] + 2 H(+) [RHEA:24825]
  isopentenyl diphosphate + 2 oxidized [2Fe-2S]-[ferredoxin] + H2O = (2E)-4-hydroxy-3-methylbut-2-enyl diphosphate + 2 reduced [2Fe-2S]-[ferredoxin] + 2 H(+) [RHEA:24488]
